Organism: Mergibacter septicus. Proteins placed by automatic annotation (unreviewed entries).

Sub-pathway: S-adenosyl-L-methionine from L-methionine
Step 1 of 1: methionine adenosyltransferase (EC 2.5.1.6). Genes: metK (CEP48_08680, A0A8E3MHG2)
  L-methionine + ATP + H2O = S-adenosyl-L-methionine + phosphate + diphosphate [RHEA:21080]

Pathway: S-adenosyl-L-methionine biosynthesis (amino-acid biosynthesis) in Mergibacter septicus.
